Exchange and demand reactions in Chlorella ohadii
Subsystem of Chlorella Ohadii GEM (fayazsoleymani/c_ohadii_GEM), a genome-scale metabolic model of Chlorella ohadii. It holds 22 reactions.

Boundary reactions, extracellular, leaves the system: H2O; H+; phosphate; ammonium; sulfate; Fe2+; CO2; Mg2+; hn; oxygen.

Boundary reactions, cytoplasm, leaves the system: acetate.

Boundary reactions, extracellular, enters the system: H2O; H+; phosphate; ammonium; sulfate; Fe2+; CO2; Mg2+; hn; oxygen.

Boundary reactions, 0, both ways: Pool.